Chlorella Ohadii GEM (fayazsoleymani/c_ohadii_GEM): Metabolism of xenobiotics by cytochrome P450
Organism: Chlorella ohadii
33 reactions and 4 genes.
The model file names no subsystems; reactions are grouped by the subsystem or pathway that their identifiers have in BiGG, VMH, KEGG or MetaCyc, so a group may be only a fragment of its pathway.

- (1R,2S)-Naphthalene 1,2-oxide + glutathione → (1R)-Hydroxy-(2R)-glutathionyl-1,2-dihydronaphthalene in the cytoplasm. (1R)-hydroxy-(2R)-glutathionyl-1,2-dihydronaphthalene glutathione-lyase (epoxide-forming), encoded by KAI7842899.1.
- (1S,2R)-Naphthalene 1,2-oxide + glutathione → (1R)-Glutathionyl-(2R)-hydroxy-1,2-dihydronaphthalene in the cytoplasm. (1R)-glutathionyl-(2R)-hydroxy-1,2-dihydronaphthalene glutathione-lyase (epoxide-forming), encoded by KAI7842899.1.
- (1S,2R)-Naphthalene 1,2-oxide + glutathione → (1S)-Hydroxy-(2S)-glutathionyl-1,2-dihydronaphthalene in the cytoplasm. (1S)-hydroxy-(2S)-glutathionyl-1,2-dihydronaphthalene glutathione-lyase (epoxide-forming), encoded by KAI7842899.1.
- 1-Nitronaphthalene-7,8-oxide + glutathione → 1-Nitro-7-hydroxy-8-glutathionyl-7,8-dihydronaphthalene in the cytoplasm. 1-nitro-7-hydroxy-8-glutathionyl-7,8-dihydronaphthalene glutathione-lyase (epoxide-forming), encoded by KAI7842899.1.
- 1-Nitronaphthalene-7,8-oxide + glutathione → 1-Nitro-7-glutathionyl-8-hydroxy-7,8-dihydronaphthalene in the cytoplasm. 1-nitro-7-glutathionyl-8-hydroxy-7,8-dihydronaphthalene glutathione-lyase (epoxide-forming), encoded by KAI7842899.1.
- 1-Nitronaphthalene-5,6-oxide + glutathione → 1-Nitro-5-hydroxy-6-glutathionyl-5,6-dihydronaphthalene in the cytoplasm. 1-nitro-5-hydroxy-6-glutathionyl-5,6-dihydronaphthalene glutathione-lyase (epoxide-forming), encoded by KAI7842899.1.
- 1-Nitronaphthalene-5,6-oxide + glutathione → 1-Nitro-5-glutathionyl-6-hydroxy-5,6-dihydronaphthalene in the cytoplasm. 1-nitro-5-glutathionyl-6-hydroxy-5,6-dihydronaphthalene glutathione-lyase (epoxide-forming), encoded by KAI7842899.1.
- Bromobenzene-3,4-oxide + glutathione → 3,4-Dihydro-3-hydroxy-4-S-glutathionyl bromobenzene in the cytoplasm. 3,4-dihydro-3-hydroxy-4-S-glutathionyl bromobenzene glutathione-lyase (epoxide-forming), encoded by KAI7842899.1.
- Bromobenzene-2,3-oxide + glutathione → 2,3-Dihydro-2-S-glutathionyl-3-hydroxy bromobenzene in the cytoplasm. 2,3-dihydro-2-S-glutathionyl-3-hydroxy bromobenzene glutathione-lyase (epoxide-forming), encoded by KAI7842899.1.
- benzo[a]pyrene-4,5-oxide + glutathione → 4,5-Dihydro-4-hydroxy-5-S-glutathionyl-benzo[a]pyrene in the cytoplasm. 4,5-dihydro-4-hydroxy-5-S-glutathionyl-benzo[a]pyrene glutathione-lyase (epoxide-forming), encoded by KAI7842899.1.
- Benzo[a]pyrene-7,8-dihydrodiol + glutathione → 7,8-Dihydro-7-hydroxy-8-S-glutathionyl-benzo[a]pyrene + H2O in the cytoplasm. 7,8-dihydro-7-hydroxy-8-S-glutathionyl-benzo[a]pyrene hydrolase, encoded by KAI7842899.1.
- 2,2-Dichloroacetaldehyde + glutathione → S-(2,2-Dichloro-1-hydroxy)ethyl glutathione in the cytoplasm. S-(2,2-dichloro-1-hydroxy)ethyl-glutathione 2,2-dichloroacetaldehyde-lyase (glutathione-forming), encoded by KAI7842899.1.
- 1,1-Dichloroethylene epoxide + glutathione → 2-(S-Glutathionyl)acetyl chloride + HCl in the cytoplasm. 1,1-dichloroethylene-epoxide:glutathione S-(chloroepoxyethyl)transferase [2-(S-glutathionyl)acetyl-chloride-forming], encoded by KAI7842899.1.
- 2-(S-Glutathionyl)acetyl chloride + glutathione → 2-(S-Glutathionyl)acetyl glutathione + HCl in the cytoplasm. 2-(S-glutathionyl)acetyl-chloride:glutathione 2-(S-glutathionyl)acetyltransferase, encoded by KAI7842899.1.
- Chloroacetyl chloride + glutathione → S-(2-Chloroacetyl)glutathione + HCl in the cytoplasm. chloroacetyl-chloride:glutathione S-chloroacetyltransferase, encoded by KAI7842899.1.
- glutathione + trichloroethene → S-(1,2-Dichlorovinyl)glutathione + HCl in the cytoplasm. trichloroethene:glutathione S-(1,2-dichlorovinyl)transferase, encoded by KAI7842899.1.
- chloral hydrate [cytoplasm] + NADH [cytoplasm] + H+ [cytoplasm] + 1.00223e-05 prot_KAI7837566.1 [0] → trichloroethanol [cytoplasm] + NAD+ [cytoplasm] + H2O [cytoplasm]. trichloroethanol:NAD+ oxidoreductase, encoded by KAI7836929.1.
- 1,2-dibromoethane + glutathione + H+ → Glutathione episulfonium ion + 2 hydrogen bromide in the cytoplasm. 1,2-dibromoethane:glutathione ethylenetransferase (episulfonium-forming), encoded by KAI7842899.1.
- 2-Bromoacetaldehyde + glutathione → S-(Formylmethyl)glutathione + hydrogen bromide in the cytoplasm. 2-bromoacetaldehyde:glutathione S-(formylmethyl)transferase, encoded by KAI7842899.1.
- Aflatoxin B1-exo-8,9-epoxide + glutathione → Aflatoxin B1exo-8,9-epoxide-GSH in the cytoplasm. glutathione-S-transferase, encoded by KAI7842899.1.
- Aflatoxin B1 dialdehyde → 1,2,3,4-Tetrahydro-alpha,7-dihydroxy-beta-(hydroxymethyl)-9-methoxy-3,4-dioxocyclopenta[c][1]benzopyran-6-propanal in the cytoplasm. R09412, encoded by KAI7840021.1.
- 1,2,3,4-Tetrahydro-alpha,7-dihydroxy-beta-(hydroxymethyl)-9-methoxy-3,4-dioxocyclopenta[c][1]benzopyran-6-propanal → 6-[2,3-Dihydroxy-1-(hydroxymethyl)propyl]-1,2-dihydro-7-hydroxy-9-methoxy-cyclopenta[c][1]benzopyran-3,4-dione in the cytoplasm. R09414, encoded by KAI7840021.1.
- Aflatoxin B1 dialdehyde → alpha-(1,2-Dihydroxyethyl)-1,2,3,4-tetrahydro-7-hydroxy-9-methoxy-3,4-dioxocyclopenta[c][1]benzopyran-6-acetaldehyde in the cytoplasm. R09413, encoded by KAI7840021.1.
- alpha-(1,2-Dihydroxyethyl)-1,2,3,4-tetrahydro-7-hydroxy-9-methoxy-3,4-dioxocyclopenta[c][1]benzopyran-6-acetaldehyde → 6-[2,3-Dihydroxy-1-(hydroxymethyl)propyl]-1,2-dihydro-7-hydroxy-9-methoxy-cyclopenta[c][1]benzopyran-3,4-dione in the cytoplasm. R09415, encoded by KAI7840021.1.
- 4-(N-nitrosomethylamino)-1-(3-pyridyl)butan-1-one [cytoplasm] + NADPH [cytoplasm] + H+ [cytoplasm] + 7.15526e-06 prot_KAI7841107.1 [0] → 4-(methylnitrosamino)-1-(3-pyridyl)-1-butanol [cytoplasm] + NADP+ [cytoplasm]. carbonyl reductase, encoded by KAI7844205.1.
- (1R,2S)-Naphthalene 1,2-oxide → 1-naphthol in the cytoplasm. rxn04816, no gene assigned.
- (1S,2R)-Naphthalene 1,2-oxide → 1-naphthol in the cytoplasm. rxn04817, no gene assigned.
- (1R,2S)-Naphthalene 1,2-oxide → 2-naphthol in the cytoplasm. rxn04818, no gene assigned.
- (1S,2R)-Naphthalene 1,2-oxide → 2-naphthol in the cytoplasm. rxn04819, no gene assigned.
- 4-[(Hydroxymethyl)nitrosoamino]-1-(3-pyridinyl)-1-butanone → 4-(Nitrosoamino)-1-(3-pyridinyl)-1-butanone + formaldehyde in the cytoplasm. R09431, no gene assigned.
- alpha-[3-[(Hydroxymethyl)nitrosoamino]propyl]-3-pyridinemethanol → alpha-[3-(Nitrosoamino)propyl]-3-pyridinemethanol + formaldehyde in the cytoplasm. R09432, no gene assigned.
- 4-Hydroxy-4-(methylnitrosoamino)-1-(3-pyridinyl)-1-butanone → N-Nitrosomethanamine + 4-oxo-4-(pyridin-3-yl)butanal in the cytoplasm. R09433, no gene assigned.
- 1-(Methylnitrosoamino)-4-(3-pyridinyl)-1,4-butanediol → N-Nitrosomethanamine + 5-(3-Pyridyl)-2-hydroxytetrahydrofuran in the cytoplasm. R09434, no gene assigned.